# Photosynthesis > calvin cycle > transketolase

Organism: Olea europaea
Source: MapMan bin assignment (PLAZA 5.0)

Genes assigned to this bin (3):
- Oeu031334.1
- Oeu005799.2
- Oeu055502.1

Identifier: 1.2.7
Parent bin: Photosynthesis > calvin cycle
